# RNA processing > pre-mRNA splicing > U2-type-intron-specific major spliceosome > U1 small nuclear ribonucleoprotein particle (snRNP) > accessory protein activities > pre-mRNA-processing protein (PRP40C)

Organism: Magnolia biondii
Source: MapMan bin assignment (PLAZA 5.0)

Genes assigned to this bin (1):
- MBI03_g33918_MAGBIO

Identifier: 16.2.1.1.5.5
Parent bin: RNA processing > pre-mRNA splicing > U2-type-intron-specific major spliceosome > U1 small nuclear ribonucleoprotein particle (snRNP) > accessory protein activities
